A KEGG organism pathway
Organism: Alloacidobacterium dinghuense (Prokaryotes > Bacteria > Acidobacteriota > Alloacidobacterium)
Projected from a reference pathway through KEGG orthologs, so not all of it need apply to this organism.

## Reaction sequence 1
(1) Phosphoenolpyruvate + CO2 => Oxaloacetate. Orthophosphate + Oxaloacetate <=> H2O + Phosphoenolpyruvate + CO2 (R00345, EC 4.1.1.31). Catalysed by phosphoenolpyruvate carboxylase: H7849_22895.
(2) Oxaloacetate => (S)-Malate. (S)-Malate + NAD+ <=> Oxaloacetate + NADH + H+ (R00342, EC 1.1.1.37). Catalysed by malate dehydrogenase: H7849_23925, mdh (H7849_07875).

## Reaction sequence 2 (genes listed for only part of it)
(1) CO2 + D-Ribulose 1,5-bisphosphate => 3-Phospho-D-glycerate. Reaction R00024. No gene is listed for this step.
(2) 3-Phospho-D-glycerate => 3-Phospho-D-glyceroyl phosphate. ATP + 3-Phospho-D-glycerate <=> ADP + 3-Phospho-D-glyceroyl phosphate (R01512, EC 2.7.2.3). Catalysed by phosphoglycerate kinase: H7849_07165.
(3) 3-Phospho-D-glyceroyl phosphate => D-Glyceraldehyde 3-phosphate. D-Glyceraldehyde 3-phosphate + Orthophosphate + NAD+ <=> 3-Phospho-D-glyceroyl phosphate + NADH + H+ (R01061, EC 1.2.1.12). Catalysed by glyceraldehyde 3-phosphate dehydrogenase (phosphorylating): gap (H7849_07175).
(4) D-Glyceraldehyde 3-phosphate <=> Glycerone phosphate (R01015, EC 5.3.1.1). Catalysed by triosephosphate isomerase (TIM): H7849_07155.
(5) D-Glyceraldehyde 3-phosphate + Glycerone phosphate => D-Fructose 1,6-bisphosphate. D-Fructose 1,6-bisphosphate <=> Glycerone phosphate + D-Glyceraldehyde 3-phosphate (R01068, EC 4.1.2.13). Catalysed by fructose-bisphosphate aldolase, class II: H7849_20085.
(6) D-Fructose 1,6-bisphosphate => D-Fructose 6-phosphate. Reaction R00762. No gene is listed for this step.
(7) D-Fructose 6-phosphate + D-Glyceraldehyde 3-phosphate <=> D-Erythrose 4-phosphate + D-Xylulose 5-phosphate (R01067, EC 2.2.1.1). Catalysed by transketolase: tkt (H7849_15145), tkt (H7849_01990).
(8) D-Erythrose 4-phosphate + Glycerone phosphate => Sedoheptulose 1,7-bisphosphate. Sedoheptulose 1,7-bisphosphate <=> Glycerone phosphate + D-Erythrose 4-phosphate (R01829, EC 4.1.2.13). Catalysed by fructose-bisphosphate aldolase, class II: H7849_20085.
(9) From the product of step 7: D-Erythrose 4-phosphate + D-Fructose 6-phosphate => Sedoheptulose 7-phosphate + D-Glyceraldehyde 3-phosphate. Sedoheptulose 7-phosphate + D-Glyceraldehyde 3-phosphate <=> D-Erythrose 4-phosphate + D-Fructose 6-phosphate (R08575, EC 2.2.1.2). Catalysed by transaldolase: H7849_19610, tal (H7849_24590), H7849_01350.
(10) From the product of step 8: Sedoheptulose 1,7-bisphosphate => Sedoheptulose 7-phosphate. Reaction R01845. No gene is listed for this step.
(11) Sedoheptulose 7-phosphate + D-Glyceraldehyde 3-phosphate <=> D-Ribose 5-phosphate + D-Xylulose 5-phosphate (R01641, EC 2.2.1.1). Catalysed by transketolase: tkt.
(12) D-Ribose 5-phosphate <=> D-Ribulose 5-phosphate (R01056, EC 5.3.1.6). Catalysed by ribose 5-phosphate isomerase A: rpiA (H7849_16495); ribose 5-phosphate isomerase B: rpiB (H7849_01995).
(13) From the product of step 11: D-Xylulose 5-phosphate => D-Ribulose 5-phosphate. D-Ribulose 5-phosphate <=> D-Xylulose 5-phosphate (R01529, EC 5.1.3.1). Catalysed by ribulose-phosphate 3-epimerase: H7849_04550.
(14) D-Ribulose 5-phosphate => D-Ribulose 1,5-bisphosphate. Reaction R01523. No gene is listed for this step.

## Further reactions
Oxaloacetate => Phosphoenolpyruvate. ATP + Oxaloacetate <=> ADP + Phosphoenolpyruvate + CO2 (R00341, EC 4.1.1.49). Catalysed by phosphoenolpyruvate carboxykinase (ATP): pckA (H7849_16380).

Name of this pathway: Carbon fixation in photosynthetic organisms - Alloacidobacterium dinghuense
KEGG pathway adin00710
Class: Metabolism > Energy metabolism

## Modules complete in this genome
CAM (Crassulacean acid metabolism), dark (M00168)
